Organism: Gossypium tomentosum. Proteins placed by automatic annotation (unreviewed entries).

Member: stearoyl-[acyl-carrier-protein] 9-desaturase (EC 1.14.19.2). Genes: ES332_D10G145100v1 (A0A5D2J3S1), ES332_D10G144900v1 (A0A5D2J525), ES332_D07G142800v1 (A0A5D2K7A6), ES332_D05G373500v1 (A0A5D2L4H8), ES332_D05G373700v1 (A0A5D2L7L2), ES332_D03G084800v1 (A0A5D2LJY7), ES332_D02G140200v1 (A0A5D2LWX2), ES332_A12G015000v1 (A0A5D2MR47), ES332_A10G172800v1 (A0A5D2NR47), ES332_A10G172700v1 (A0A5D2NU50), ES332_A07G142500v1 (A0A5D2PSW4), ES332_A05G356300v1 (A0A5D2QP87), ES332_A05G356100v1 (A0A5D2QRI8), ES332_A02G104400v1 (A0A5D2RFF5), ES332_A02G137600v1 (A0A5D2RGS7)
  octadecanoyl-[ACP] + 2 reduced [2Fe-2S]-[ferredoxin] + O2 + 2 H(+) = (9Z)-octadecenoyl-[ACP] + 2 oxidized [2Fe-2S]-[ferredoxin] + 2 H2O [RHEA:11776]
Member: long-chain-fatty-acid--CoA ligase (EC 6.2.1.3). Genes: ES332_D11G026000v1 (A0A5D2IIU7), ES332_D11G368700v1 (A0A5D2IW99), ES332_D09G070100v1 (A0A5D2JEG8), ES332_D07G150800v1 (A0A5D2K7M0), ES332_D03G104300v1 (A0A5D2LKN3), ES332_D01G025800v1 (A0A5D2M4I9), ES332_D01G025900v1 (A0A5D2M4K4), ES332_D01G225000v1 (A0A5D2MC85), ES332_A11G028500v1 (A0A5D2N6D6), ES332_A11G333000v1 (A0A5D2NJ25), ES332_A07G150500v1 (A0A5D2PWA5), ES332_A02G122200v1 (A0A5D2RH32), ES332_A01G032900v1 (A0A5D2RP12), ES332_A01G215600v1 (A0A5D2RWF7)
  a long-chain fatty acid + ATP + CoA = a long-chain fatty acyl-CoA + AMP + diphosphate [RHEA:15421]
Other members. Genes: ES332_D01G087300v1 (A0A5D2M6S6), ES332_A01G094300v1 (A0A5D2RPE9)

Pathway: fatty acid metabolism (lipid metabolism) in Gossypium tomentosum.
